A KEGG organism pathway
Organism: Acidianus hospitalis (Prokaryotes > Archaea > Thermoproteota > Acidianus)
Projected from a reference pathway through KEGG orthologs, so not all of it need apply to this organism.

[Interactions and regulation (reference wiring, genes placed by orthology)]
* Molybdate/Tungstate is linked to the complex of Ahos_1271 [wtpC] + Ahos_1256 [wtpB] + Ahos_1257 [wtpA] (relation type not given).
* Maltose/Maltodextrin is linked to Ahos_0161 [msmX]/Ahos_0290 [msmX] (relation type not given).
* Galactose oligosaccharide/Cyclomaltodextrin/Maltodextrin is linked to the complex of Ahos_0161 [msmX]/Ahos_0290 [msmX] + Ahos_0289 [ganQ] + Ahos_0288 [ganP] + Ahos_0287 [cycB] (relation type not given).
* Melibiose/Raffinose/Isomaltotriose is linked to Ahos_0161 [msmX]/Ahos_0290 [msmX] (relation type not given).
* Mannitol/D-Sorbitol is linked to Ahos_0161 [msmX]/Ahos_0290 [msmX] (relation type not given).
* Sucrose/Maltose/alpha,alpha-Trehalose is linked to Ahos_0161 [msmX]/Ahos_0290 [msmX] (relation type not given).
* Cellobiose is linked to Ahos_0161 [msmX]/Ahos_0290 [msmX] (relation type not given).
* alpha-1,5-L-Arabinobiose/alpha-1,5-L-Arabinotriose/alpha-1,5-L-Arabinotetraose is linked to Ahos_0161 [msmX]/Ahos_0290 [msmX] (relation type not given).
* Chitobiose is linked to Ahos_0161 [msmX]/Ahos_0290 [msmX] (relation type not given).
* D-Glucose/D-Mannose is linked to Ahos_0161 [msmX]/Ahos_0290 [msmX] (relation type not given).
* Biotin is linked to Ahos_1035 [ecfT]/Ahos_1538 [ecfT] (relation type not given).

[Genes]
* Ahos_1257: extracellular solute-binding protein family 1 [K15495]
* Ahos_1256: ABC-type sulfate transport permease, CysU [K15496]
* Ahos_1271: ABC transporter-related protein [K15497; EC 7.3.2.5, 7.3.2.6]
* Ahos_0161: ABC transporter related protein [K10112; EC 7.5.2.-]
* Ahos_0290: ABC-type transporter, ModC-like protein [K10112; EC 7.5.2.-]
* Ahos_0287: maltose ABC transporter [K15770]
* Ahos_0288: sugar transport protein [K15771]
* Ahos_0289: sugar ABC transporter [K15772]
* Ahos_1035: hypothetical protein [K16785]
* Ahos_1538: cobalt transport protein [K16785]

The pathway described above: ABC transporters - Acidianus hospitalis
KEGG pathway aho02010
Class: Environmental Information Processing > Membrane transport
